One subsystem of AGORA2 Staphylococcus aureus subsp aureus MSHR1132, a genome-scale metabolic model of Staphylococcus aureus subsp aureus MSHR1132, version 2.01: 6 reactions and 5 genes.

1. geranylgeranyltranstransferase, EC 2.5.1.81
   2-trans,6-trans,10-trans-geranylgeranyl diphosphate(3-) + Isopentenyl diphosphate -> all-trans-Pentaprenyl diphosphate + Diphosphate  (cytosol)
   Genes: SAMSHR1132_RS06865 or SAMSHR1132_RS06875

2. trans-pentaprenyltranstransferase, EC 2.5.1.90
   Isopentenyl diphosphate + all-trans-Pentaprenyl diphosphate -> all-trans-Hexaprenyl diphosphate + Diphosphate  (cytosol)
   Genes: SAMSHR1132_RS06865 or SAMSHR1132_RS06875

3. trans-hexaprenyltranstransferase, EC 2.5.1.30
   all-trans-Hexaprenyl diphosphate + Isopentenyl diphosphate -> all-trans-Heptaprenyl diphosphate + Diphosphate  (cytosol)
   Genes: SAMSHR1132_RS06865 and SAMSHR1132_RS06875

4. all-trans-Heptaprenyltransferase, EC 2.5.1.90
   all-trans-Heptaprenyl diphosphate + Isopentenyl diphosphate -> all-trans-Octaprenyl diphosphate + Diphosphate  (cytosol)

5. 2-C-methyl-D-erythritol 4-phosphate cytidylyltransferase, EC 2.7.7.60
   2-C-methyl-D-erythritol 4-phosphate + CTP + proton -> 4-(cytidine 5-diphospho)-2-C-methyl-D-erythritol + Diphosphate  (cytosol)
   Genes: SAMSHR1132_RS01150 or SAMSHR1132_RS01130

6. 4-(cytidine 5-diphospho)-2-C-methyl-D-erythritol kinase, EC 2.7.1.148
   4-(cytidine 5-diphospho)-2-C-methyl-D-erythritol + ATP -> 2-phospho-4-(cytidine 5-diphospho)-2-C-methyl-D-erythritol + ADP + proton  (cytosol)
   Genes: ispE [SAMSHR1132_RS02295]

Subsystem: Terpenoid backbone biosynthesis